# Arginine and proline metabolism - Stenomitos frigidus
KEGG pathway sfri00330
Organism: Stenomitos frigidus (Prokaryotes > Bacteria > Cyanobacteriota > Stenomitos)
Projected from a reference pathway through KEGG orthologs, so not all of it need apply to this organism.
Only part of this genome's gene assignments is listed here.
Class: Metabolism > Amino acid metabolism

Proline biosynthesis, glutamate => proline (module M00015, complete in this genome):
Step 1: L-Glutamate => L-Glutamyl 5-phosphate. ATP + L-Glutamate <=> ADP + L-Glutamyl 5-phosphate (R00239, EC 2.7.2.11). Catalysed by glutamate 5-kinase: proB (RBJ76_27345).
Step 2: L-Glutamyl 5-phosphate => L-Glutamate 5-semialdehyde. Reaction R03313.
Step 3: L-Glutamate 5-semialdehyde <=> (S)-1-Pyrroline-5-carboxylate. L-Glutamate 5-semialdehyde <=> (S)-1-Pyrroline-5-carboxylate + H2O (R03314). Non-enzymatic.
Step 4: (S)-1-Pyrroline-5-carboxylate <=> L-Proline. L-Proline + NADP+ <=> (S)-1-Pyrroline-5-carboxylate + NADPH + H+ (R01251, EC 1.5.1.2). Catalysed by pyrroline-5-carboxylate reductase: proC (RBJ76_15360).

Proline degradation, proline => glutamate (module M00970, complete in this genome):
Step 1: L-Proline => (S)-1-Pyrroline-5-carboxylate. L-Proline + Quinone <=> (S)-1-Pyrroline-5-carboxylate + Hydroquinone (R01253, EC 1.5.5.2). Catalysed by RHH-type transcriptional regulator, proline utilization regulon repressor / proline dehydrogenase / delta 1-pyrroline-5-carboxylate dehydrogenase: pruA (RBJ76_19405).
Step 2: (S)-1-Pyrroline-5-carboxylate <=> L-Glutamate 5-semialdehyde. L-Glutamate 5-semialdehyde <=> (S)-1-Pyrroline-5-carboxylate + H2O (R03314). Non-enzymatic.
Step 3: L-Glutamate 5-semialdehyde => L-Glutamate. L-Glutamate 5-semialdehyde + NADP+ + H2O <=> L-Glutamate + NADPH + H+ (R13148, EC 1.2.1.88). Catalysed by RHH-type transcriptional regulator, proline utilization regulon repressor / proline dehydrogenase / delta 1-pyrroline-5-carboxylate dehydrogenase: pruA.

Further reactions:
* L-Arginine => Agmatine. L-Arginine <=> Agmatine + CO2 (R00566, EC 4.1.1.19). Catalysed by arginine decarboxylase: speA (RBJ76_21710).
* (S)-1-Pyrroline-5-carboxylate <=> L-Proline. L-Proline + NAD+ <=> (S)-1-Pyrroline-5-carboxylate + NADH + H+ (R01248, EC 1.5.1.2). Catalysed by pyrroline-5-carboxylate reductase: proC.
* L-Glutamate 5-semialdehyde => L-Glutamate. L-Glutamate 5-semialdehyde + NAD+ + H2O <=> L-Glutamate + NADH + H+ (R00245, EC 1.2.1.88). Catalysed by RHH-type transcriptional regulator, proline utilization regulon repressor / proline dehydrogenase / delta 1-pyrroline-5-carboxylate dehydrogenase: pruA.
* (S)-1-Pyrroline-5-carboxylate => L-Glutamate. (S)-1-Pyrroline-5-carboxylate + NAD+ + 2 H2O <=> L-Glutamate + NADH + H+ (R00707, EC 1.2.1.88). Catalysed by RHH-type transcriptional regulator, proline utilization regulon repressor / proline dehydrogenase / delta 1-pyrroline-5-carboxylate dehydrogenase: pruA.
* L-1-Pyrroline-3-hydroxy-5-carboxylate => Hydroxyproline. Hydroxyproline + NAD+ <=> L-1-Pyrroline-3-hydroxy-5-carboxylate + NADH + H+ (R03291, EC 1.5.1.2). Catalysed by pyrroline-5-carboxylate reductase: proC.
* L-1-Pyrroline-3-hydroxy-5-carboxylate => Hydroxyproline. Hydroxyproline + NADP+ <=> L-1-Pyrroline-3-hydroxy-5-carboxylate + NADPH + H+ (R03293, EC 1.5.1.2). Catalysed by pyrroline-5-carboxylate reductase: proC.
* L-4-Hydroxyglutamate semialdehyde => L-erythro-4-Hydroxyglutamate. L-erythro-4-Hydroxyglutamate + NADH + H+ <=> L-4-Hydroxyglutamate semialdehyde + NAD+ + H2O (R05051, EC 1.2.1.88). Catalysed by RHH-type transcriptional regulator, proline utilization regulon repressor / proline dehydrogenase / delta 1-pyrroline-5-carboxylate dehydrogenase: pruA.
* L-erythro-4-Hydroxyglutamate => (4R)-4-Hydroxy-2-oxoglutarate. L-erythro-4-Hydroxyglutamate + 2-Oxoglutarate <=> (4R)-4-Hydroxy-2-oxoglutarate + L-Glutamate (R05052, EC 2.6.1.1). Catalysed by aspartate aminotransferase: RBJ76_11035.
* L-1-Pyrroline-3-hydroxy-5-carboxylate => L-erythro-4-Hydroxyglutamate. L-1-Pyrroline-3-hydroxy-5-carboxylate + NAD+ + 2 H2O <=> L-erythro-4-Hydroxyglutamate + NADH + H+ (R04444, EC 1.2.1.88). Catalysed by RHH-type transcriptional regulator, proline utilization regulon repressor / proline dehydrogenase / delta 1-pyrroline-5-carboxylate dehydrogenase: pruA.
* L-1-Pyrroline-3-hydroxy-5-carboxylate => L-erythro-4-Hydroxyglutamate. L-1-Pyrroline-3-hydroxy-5-carboxylate + NADP+ + 2 H2O <=> L-erythro-4-Hydroxyglutamate + NADPH + H+ (R04445, EC 1.2.1.88). Catalysed by RHH-type transcriptional regulator, proline utilization regulon repressor / proline dehydrogenase / delta 1-pyrroline-5-carboxylate dehydrogenase: pruA.

Modules complete in this genome:
* Proline biosynthesis, glutamate => proline (M00015)
* Proline degradation, proline => glutamate (M00970)
